Organism: Mus musculus (translated from human by orthology)
Evidence: text mining, prediction, high-throughput screens or automatic expansion of pathway diagrams; not curated as such by hand

Text-mined or predicted regulation:
Transcription factors without a cited paper, each regulates transcription of [this gene product]: Cebpa, Ctcf, Egr1, Foxa1, Gata3, Stat1, Tfap2c, Znf263 [PAZAR, DoRothEA confidence D]; Rfx1 [HOCOMOCO, ReMap, DoRothEA confidence C]

Target: Riiad1
Identifier: Q3KNY5
Protein name: RIIa domain-containing protein 1